Fe-Mo cofactor biosynthesis in Porphyromonas endodontalis ATCC 35406

Class: Cofactor biosynthesis. Proteins placed by automatic annotation (unreviewed entries).

Other members. Genes: POREN0001_1032 (C3J992)
